Organism: Setaria viridis
Source: MapMan bin assignment (PLAZA 5.0)

Genes assigned to this bin (3):
- LOC117859530 (ubiquitin carboxyl-terminal hydrolase 2)
- LOC117856952 (ubiquitin carboxyl-terminal hydrolase 2)
- LOC117841618 (ubiquitin carboxyl-terminal hydrolase 2)

MapMan bin: Protein homeostasis > ubiquitin-proteasome system > ubiquitin-fold protein deconjugation > ubiquitin deconjugation > UCH deubiquitinase activities > deubiquitinase (UCH1/2)
Identifier: 19.2.3.1.3.1
Parent bin: Protein homeostasis > ubiquitin-proteasome system > ubiquitin-fold protein deconjugation > ubiquitin deconjugation > UCH deubiquitinase activities
